# RNA processing > RNA modification > RNA 5'-end processing > protein-only ribonuclease (RNase P)

Organism: Beta vulgaris subsp. vulgaris
Source: MapMan bin assignment (MapMan store resource 534)

Genes assigned to this bin (4):
- bv6_131580_hntx
- bv2_036660_iafm
- bv7_176330_yoqe
- bv8_196710_htno

Identifier: 16.2.1.3
Parent bin: RNA processing > RNA modification > RNA 5'-end processing
